Purine metabolism - Lactococcus garvieae Lg2
KEGG pathway lgv00230
Organism: Lactococcus garvieae Lg2 (Prokaryotes > Bacteria > Bacilli > Lactococcus)
Projected from a reference pathway through KEGG orthologs, so not all of it need apply to this organism.
Class: Metabolism > Nucleotide metabolism

De novo purine biosynthesis, PRPP + glutamine => IMP (module M00048, complete in this genome)
1. 5-Phospho-alpha-D-ribose 1-diphosphate + L-Glutamine => 5-Phosphoribosylamine. 5-Phosphoribosylamine + Diphosphate + L-Glutamate <=> L-Glutamine + 5-Phospho-alpha-D-ribose 1-diphosphate + H2O (R01072, EC 2.4.2.14). Catalysed by amidophosphoribosyltransferase: LCGL_1200.
2. 5-Phosphoribosylamine => 5'-Phosphoribosylglycinamide. ATP + 5-Phosphoribosylamine + Glycine <=> ADP + Orthophosphate + 5'-Phosphoribosylglycinamide (R04144, EC 6.3.4.13). Catalysed by phosphoribosylamine---glycine ligase: LCGL_1191.
3. 5'-Phosphoribosylglycinamide => 5'-Phosphoribosyl-N-formylglycinamide. 10-Formyltetrahydrofolate + 5'-Phosphoribosylglycinamide <=> Tetrahydrofolate + 5'-Phosphoribosyl-N-formylglycinamide (R04325, EC 2.1.2.2). Catalysed by phosphoribosylglycinamide formyltransferase 1: LCGL_1198.
4. 5'-Phosphoribosyl-N-formylglycinamide => 2-(Formamido)-N1-(5'-phosphoribosyl)acetamidine. ATP + 5'-Phosphoribosyl-N-formylglycinamide + L-Glutamine + H2O <=> ADP + Orthophosphate + 2-(Formamido)-N1-(5'-phosphoribosyl)acetamidine + L-Glutamate (R04463, EC 6.3.5.3). Catalysed by phosphoribosylformylglycinamidine synthase subunit PurS: LCGL_1203; phosphoribosylformylglycinamidine synthase subunit PurQ / glutaminase: LCGL_1202; phosphoribosylformylglycinamidine synthase subunit PurL: LCGL_1201.
5. 2-(Formamido)-N1-(5'-phosphoribosyl)acetamidine => Aminoimidazole ribotide. ATP + 2-(Formamido)-N1-(5'-phosphoribosyl)acetamidine <=> ADP + Orthophosphate + Aminoimidazole ribotide (R04208, EC 6.3.3.1). Catalysed by phosphoribosylformylglycinamidine cyclo-ligase: LCGL_1199.
6. Aminoimidazole ribotide => 5-Carboxyamino-1-(5-phospho-D-ribosyl)imidazole. ATP + Aminoimidazole ribotide + HCO3- <=> ADP + Orthophosphate + 5-Carboxyamino-1-(5-phospho-D-ribosyl)imidazole (R07404, EC 6.3.4.18). Catalysed by 5-(carboxyamino)imidazole ribonucleotide synthase: LCGL_1189.
7. 5-Carboxyamino-1-(5-phospho-D-ribosyl)imidazole <=> 1-(5-Phospho-D-ribosyl)-5-amino-4-imidazolecarboxylate (R07405, EC 5.4.99.18). Catalysed by 5-(carboxyamino)imidazole ribonucleotide mutase: LCGL_1190.
8. 1-(5-Phospho-D-ribosyl)-5-amino-4-imidazolecarboxylate <=> 1-(5'-Phosphoribosyl)-5-amino-4-(N-succinocarboxamide)-imidazole. ATP + 1-(5-Phospho-D-ribosyl)-5-amino-4-imidazolecarboxylate + L-Aspartate <=> ADP + Orthophosphate + 1-(5'-Phosphoribosyl)-5-amino-4-(N-succinocarboxamide)-imidazole (R04591, EC 6.3.2.6). Catalysed by phosphoribosylaminoimidazole-succinocarboxamide synthase: LCGL_1204.
9. 1-(5'-Phosphoribosyl)-5-amino-4-(N-succinocarboxamide)-imidazole <=> 1-(5'-Phosphoribosyl)-5-amino-4-imidazolecarboxamide. 1-(5'-Phosphoribosyl)-5-amino-4-(N-succinocarboxamide)-imidazole <=> Fumarate + 1-(5'-Phosphoribosyl)-5-amino-4-imidazolecarboxamide (R04559, EC 4.3.2.2). Catalysed by adenylosuccinate lyase: LCGL_0565.
10. 1-(5'-Phosphoribosyl)-5-amino-4-imidazolecarboxamide => 1-(5'-Phosphoribosyl)-5-formamido-4-imidazolecarboxamide. 10-Formyltetrahydrofolate + 1-(5'-Phosphoribosyl)-5-amino-4-imidazolecarboxamide <=> Tetrahydrofolate + 1-(5'-Phosphoribosyl)-5-formamido-4-imidazolecarboxamide (R04560, EC 2.1.2.3). Catalysed by phosphoribosylaminoimidazolecarboxamide formyltransferase / IMP cyclohydrolase: LCGL_1197.
11. 1-(5'-Phosphoribosyl)-5-formamido-4-imidazolecarboxamide <=> IMP. IMP + H2O <=> 1-(5'-Phosphoribosyl)-5-formamido-4-imidazolecarboxamide (R01127, EC 3.5.4.10). Catalysed by phosphoribosylaminoimidazolecarboxamide formyltransferase / IMP cyclohydrolase: LCGL_1197.

Guanine ribonucleotide biosynthesis, IMP => GDP,GTP (module M00050, complete in this genome)
1. IMP => Xanthosine 5'-phosphate. IMP + NAD+ + H2O <=> Xanthosine 5'-phosphate + NADH + H+ (R01130, EC 1.1.1.205). Catalysed by IMP dehydrogenase: LCGL_0134.
2. Xanthosine 5'-phosphate => GMP. ATP + Xanthosine 5'-phosphate + Ammonia <=> AMP + Diphosphate + GMP (R01230, EC 6.3.5.2). Catalysed by GMP synthase (glutamine-hydrolysing): LCGL_1183. Alternatively: ATP + Xanthosine 5'-phosphate + L-Glutamine + H2O <=> AMP + Diphosphate + GMP + L-Glutamate (R01231, EC 6.3.5.2). Catalysed by GMP synthase (glutamine-hydrolysing): LCGL_1183.
3. GMP <=> GDP. ATP + GMP <=> ADP + GDP (R00332, EC 2.7.4.8). Catalysed by guanylate kinase: LCGL_1657.
4. GDP <=> GTP. ATP + GDP <=> ADP + GTP (R00330, EC 2.7.4.6). Catalysed by nucleoside-diphosphate kinase: LCGL_0941.

Adenine ribonucleotide biosynthesis, IMP => ADP,ATP (module M00049, complete in this genome)
1. IMP => N6-(1,2-Dicarboxyethyl)-AMP. GTP + IMP + L-Aspartate <=> GDP + Orthophosphate + N6-(1,2-Dicarboxyethyl)-AMP (R01135, EC 6.3.4.4). Catalysed by adenylosuccinate synthase: LCGL_1700.
2. N6-(1,2-Dicarboxyethyl)-AMP => AMP. N6-(1,2-Dicarboxyethyl)-AMP <=> Fumarate + AMP (R01083, EC 4.3.2.2). Catalysed by adenylosuccinate lyase: LCGL_0565.
3. AMP <=> ADP. ATP + AMP <=> 2 ADP (R00127, EC 2.7.4.3). Catalysed by adenylate kinase: LCGL_0178.
4. ADP <=> ATP. ATP + NDP <=> ADP + Nucleoside triphosphate (R00331, EC 2.7.4.6). Catalysed by nucleoside-diphosphate kinase: LCGL_0941.

Deoxyribonucleotide biosynthesis, ADP/GDP/CDP/UDP => dATP/dGTP/dCTP/dUTP (module M00053, complete in this genome)
1. ADP => dADP. dADP + Thioredoxin disulfide + H2O <=> Thioredoxin + ADP (R02017, EC 1.17.4.1). Catalysed by ribonucleoside-diphosphate reductase alpha chain: LCGL_1322; ribonucleoside-diphosphate reductase beta chain: LCGL_1323.
2. dADP <=> dATP. ATP + dADP <=> ADP + dATP (R01137, EC 2.7.4.6). Catalysed by nucleoside-diphosphate kinase: LCGL_0941.
3. New starting compound: GDP => dGDP. dGDP + Thioredoxin disulfide + H2O <=> GDP + Thioredoxin (R02019, EC 1.17.4.1). Catalysed by ribonucleoside-diphosphate reductase alpha chain: LCGL_1322; ribonucleoside-diphosphate reductase beta chain: LCGL_1323.
4. dGDP <=> dGTP. ATP + dGDP <=> ADP + dGTP (R01857, EC 2.7.4.6). Catalysed by nucleoside-diphosphate kinase: LCGL_0941.
5. New starting compound: CDP => dCDP. dCDP + Thioredoxin disulfide + H2O <=> Thioredoxin + CDP (R02024, EC 1.17.4.1). Catalysed by ribonucleoside-diphosphate reductase alpha chain: LCGL_1322; ribonucleoside-diphosphate reductase beta chain: LCGL_1323.
6. dCDP => dCTP. ATP + dCDP <=> ADP + dCTP (R02326, EC 2.7.4.6). Catalysed by nucleoside-diphosphate kinase: LCGL_0941.
7. New starting compound: UDP => dUDP. dUDP + Thioredoxin disulfide + H2O <=> Thioredoxin + UDP (R02018, EC 1.17.4.1). Catalysed by ribonucleoside-diphosphate reductase alpha chain: LCGL_1322; ribonucleoside-diphosphate reductase beta chain: LCGL_1323.
8. dUDP => dUTP. ATP + dUDP <=> ADP + dUTP (R02331, EC 2.7.4.6). Catalysed by nucleoside-diphosphate kinase: LCGL_0941.

Further reactions
* Adenosine => Inosine. Adenosine + H2O <=> Inosine + Ammonia (R01560, EC 3.5.4.4). Catalysed by adenosine deaminase: LCGL_1793.
* Inosine <=> Hypoxanthine. Inosine + Orthophosphate <=> Hypoxanthine + alpha-D-Ribose 1-phosphate (R01863, EC 2.4.2.1). Catalysed by purine-nucleoside phosphorylase: LCGL_0739; purine-nucleoside phosphorylase: LCGL_0740.
* Guanosine <=> Guanine. Guanosine + Orthophosphate <=> Guanine + alpha-D-Ribose 1-phosphate (R02147, EC 2.4.2.1). Catalysed by purine-nucleoside phosphorylase: LCGL_0739; purine-nucleoside phosphorylase: LCGL_0740.
* D-Ribose 5-phosphate => 5-Phospho-alpha-D-ribose 1-diphosphate. ATP + D-Ribose 5-phosphate <=> AMP + 5-Phospho-alpha-D-ribose 1-diphosphate (R01049, EC 2.7.6.1). Catalysed by ribose-phosphate pyrophosphokinase: LCGL_0709, LCGL_1624.
* 1-(5'-Phosphoribosyl)-5-amino-4-imidazolecarboxamide <=> 5-Amino-4-imidazolecarboxyamide. 1-(5'-Phosphoribosyl)-5-amino-4-imidazolecarboxamide + Diphosphate <=> 5-Amino-4-imidazolecarboxyamide + 5-Phospho-alpha-D-ribose 1-diphosphate (R04378, EC 2.4.2.7). Catalysed by adenine phosphoribosyltransferase: LCGL_0348.
* Hypoxanthine => IMP. IMP + Diphosphate <=> Hypoxanthine + 5-Phospho-alpha-D-ribose 1-diphosphate (R01132, EC 2.4.2.8). Catalysed by hypoxanthine phosphoribosyltransferase: LCGL_0015.
* Adenine <=> Deoxyadenosine. Deoxyadenosine + Orthophosphate <=> Adenine + 2-Deoxy-D-ribose 1-phosphate (R02557, EC 2.4.2.1). Catalysed by purine-nucleoside phosphorylase: LCGL_0739; purine-nucleoside phosphorylase: LCGL_0740.
* dAMP <=> dADP. ATP + dAMP <=> ADP + dADP (R01547, EC 2.7.4.3). Catalysed by adenylate kinase: LCGL_0178.
* Deoxyadenosine => Deoxyinosine. Deoxyadenosine + H2O <=> Deoxyinosine + Ammonia (R02556, EC 3.5.4.4). Catalysed by adenosine deaminase: LCGL_1793.
* Deoxyinosine <=> Hypoxanthine. Deoxyinosine + Orthophosphate <=> Hypoxanthine + 2-Deoxy-D-ribose 1-phosphate (R02748, EC 2.4.2.1). Catalysed by purine-nucleoside phosphorylase: LCGL_0739; purine-nucleoside phosphorylase: LCGL_0740.
* AMP <=> Adenine. AMP + Diphosphate <=> Adenine + 5-Phospho-alpha-D-ribose 1-diphosphate (R00190, EC 2.4.2.7). Catalysed by adenine phosphoribosyltransferase: LCGL_0348.
* Adenosine <=> Adenine. Adenosine + Orthophosphate <=> Adenine + alpha-D-Ribose 1-phosphate (R01561, EC 2.4.2.1). Catalysed by purine-nucleoside phosphorylase: LCGL_0739; purine-nucleoside phosphorylase: LCGL_0740.
* Xanthine => Xanthosine 5'-phosphate. Xanthosine 5'-phosphate + Diphosphate <=> Xanthine + 5-Phospho-alpha-D-ribose 1-diphosphate (R02142, EC 2.4.2.22, 2.4.2.8). Catalysed by hypoxanthine phosphoribosyltransferase: LCGL_0015; xanthine phosphoribosyltransferase: LCGL_1003.
* Xanthosine <=> Xanthine. Xanthosine + Orthophosphate <=> Xanthine + alpha-D-Ribose 1-phosphate (R02297, EC 2.4.2.1). Catalysed by purine-nucleoside phosphorylase: LCGL_0739; purine-nucleoside phosphorylase: LCGL_0740.
* Carbamoyl phosphate => HCO3- + Ammonia. ATP + Ammonia + HCO3- <=> ADP + Carbamoyl phosphate + H2O (R00150, EC 2.7.2.2). Catalysed by carbamate kinase: LCGL_0092.
* P1,P4-Bis(5'-adenosyl)tetraphosphate => ADP. P1,P4-Bis(5'-adenosyl)tetraphosphate + H2O <=> 2 ADP (R00125, EC 3.6.1.41). Catalysed by bis(5'-nucleosyl)-tetraphosphatase (symmetrical): LCGL_1874.
* ATP => dATP. ATP + Formate <=> dATP + CO2 + H2O (R11634, EC 1.1.98.6). Catalysed by ribonucleoside-triphosphate reductase (formate): LCGL_1827.
* GMP => IMP. IMP + Ammonia + NADP+ <=> GMP + NADPH + H+ (R01134, EC 1.7.1.7). Catalysed by GMP reductase: LCGL_0906.
* Guanine => GMP. GMP + Diphosphate <=> Guanine + 5-Phospho-alpha-D-ribose 1-diphosphate (R01229, EC 2.4.2.22, 2.4.2.8). Catalysed by hypoxanthine phosphoribosyltransferase: LCGL_0015; xanthine phosphoribosyltransferase: LCGL_1003.
* dGMP <=> dGDP. ATP + dGMP <=> ADP + dGDP (R02090, EC 2.7.4.8). Catalysed by guanylate kinase: LCGL_1657.
* N6-Succino-2-amino-2'-deoxyadenylate => dZMP. N6-Succino-2-amino-2'-deoxyadenylate <=> dZMP + Fumarate (R12851, EC 4.3.2.2). Catalysed by adenylosuccinate lyase: LCGL_0565.
* dZMP => dZDP. dZMP + ATP <=> dZDP + ADP (R12852, EC 2.7.4.8). Catalysed by guanylate kinase: LCGL_1657.
* dZDP => dZTP. dZDP + ATP <=> dZTP + ADP (R12853, EC 2.7.4.6). Catalysed by nucleoside-diphosphate kinase: LCGL_0941.
* Deoxyguanosine <=> Guanine. Deoxyguanosine + Orthophosphate <=> Guanine + 2-Deoxy-D-ribose 1-phosphate (R01969, EC 2.4.2.1). Catalysed by purine-nucleoside phosphorylase: LCGL_0739; purine-nucleoside phosphorylase: LCGL_0740.
* GTP => Guanosine 3'-diphosphate 5'-triphosphate. ATP + GTP <=> AMP + Guanosine 3'-diphosphate 5'-triphosphate (R00429, EC 2.7.6.5). Catalysed by GTP diphosphokinase / guanosine-3',5'-bis(diphosphate) 3'-diphosphatase: LCGL_0058; GTP pyrophosphokinase: LCGL_0239, LCGL_0613.
* Guanosine 3',5'-bis(diphosphate) <=> GDP. Guanosine 3',5'-bis(diphosphate) + H2O <=> GDP + Diphosphate (R00336, EC 3.1.7.2). Catalysed by GTP diphosphokinase / guanosine-3',5'-bis(diphosphate) 3'-diphosphatase: LCGL_0058.
* GTP => dGTP. GTP + Formate <=> dGTP + CO2 + H2O (R11633, EC 1.1.98.6). Catalysed by ribonucleoside-triphosphate reductase (formate): LCGL_1827.
* IDP <=> ITP. ATP + IDP <=> ADP + ITP (R00722, EC 2.7.4.6). Catalysed by nucleoside-diphosphate kinase: LCGL_0941.
* ADP-ribose => D-Ribose 5-phosphate. ADP-ribose + H2O <=> AMP + D-Ribose 5-phosphate (R01054, EC 3.6.1.13, 3.6.1.-). Catalysed by ADP-ribose diphosphatase: LCGL_1644.
* alpha-D-Ribose 1-phosphate <=> D-Ribose 5-phosphate (R01057, EC 5.4.2.2, 5.4.2.7). Catalysed by phosphoglucomutase: LCGL_1596; phosphopentomutase: LCGL_0737.
* dIDP <=> dITP. ATP + dIDP <=> ADP + dITP (R03530, EC 2.7.4.6). Catalysed by nucleoside-diphosphate kinase: LCGL_0941.

Modules complete in this genome
* De novo purine biosynthesis, PRPP + glutamine => IMP (M00048)
* Adenine ribonucleotide biosynthesis, IMP => ADP,ATP (M00049)
* Guanine ribonucleotide biosynthesis, IMP => GDP,GTP (M00050)
* Deoxyribonucleotide biosynthesis, ADP/GDP/CDP/UDP => dATP/dGTP/dCTP/dUTP (M00053)
* PRPP biosynthesis, ribose-5P => PRPP (M00005)
